Cyanoamino acid metabolism - Aminirod propionatiphilus
KEGG pathway aprp00460
Organism: Aminirod propionatiphilus (Prokaryotes > Bacteria > Synergistota > Aminirod)
Projected from a reference pathway through KEGG orthologs, so not all of it need apply to this organism.
Class: Metabolism > Metabolism of other amino acids

Reactions:
  L-Asparagine => L-Aspartate. L-Asparagine + H2O <=> L-Aspartate + Ammonia (R00485, EC 3.5.1.1). Catalysed by L-asparaginase: KIH16_02410, KIH16_07765.
  3-Cyano-L-alanine => gamma-Glutamyl-beta-cyanoalanine. 3-Cyano-L-alanine + L-Glutamate <=> gamma-Glutamyl-beta-cyanoalanine + H2O (R03970, EC 2.3.2.2). Catalysed by gamma-glutamyltranspeptidase / glutathione hydrolase: ggt (KIH16_01765), KIH16_13055.
  3-Aminopropiononitrile => gamma-Glutamyl-beta-aminopropiononitrile. 3-Aminopropiononitrile + L-Glutamate <=> gamma-Glutamyl-beta-aminopropiononitrile + H2O (R03971, EC 2.3.2.2). Catalysed by gamma-glutamyltranspeptidase / glutathione hydrolase: ggt, KIH16_13055.
